# Endocytosis - Colobus angolensis palliatus (Angola colobus)
KEGG pathway cang04144
Organism: Colobus angolensis palliatus (Angola colobus) (Eukaryotes > Animals > Mammals > Primates)
Genes are placed on KEGG's reference pathway by orthology. The organism may not use every step.
Class: Cellular Processes > Transport and catabolism

Endocytosis is a mechanism for cells to remove ligands, nutrients, and plasma membrane (PM) proteins, and lipids from the cell surface, bringing them into the cell interior. Transmembrane proteins entering through clathrin-dependent endocytosis (CDE) have sequences in their cytoplasmic domains that bind to the APs (adaptor-related protein complexes) and enable their rapid removal from the PM. In addition to APs and clathrin, there are numerous accessory proteins including dynamin. Depending on the various proteins that enter the endosome membrane, these cargoes are sorted to distinct destinations. Some cargoes, such as nutrient receptors, are recycled back to the PM. Ubiquitylated membrane proteins, such as activated growth-factor receptors, are sorted into intraluminal vesicles and eventually end up in the lysosome lumen via multivesicular endosomes (MVEs). There are distinct mechanisms of clathrin-independent endocytosis (CIE) depending upon the cargo and the cell type.

Interactions and regulation (reference wiring, genes placed by orthology)
Key: -> activation, -| inhibition, => induced expression, =| repressed expression, --- binding, -+- dissociation, ..> indirect effect, -/- lost interaction, ... state change.
TGFBR1/TGFBR2 phosphorylates SMAD2/SMAD3
the complex of SH3KBP1 + SH3GL2 group (SH3GL2, SH3GL1, SH3GL3, SH3GLB1, SH3GLB2) + CBL/CBLB/CBLC --- EGFR group (EGFR, PDGFRA, FGFR2, FGFR3, FGFR4, IGF1R)
the complex of EPN3/EPN1/EPN2 + EPS15L1/EPS15/105510758 [EPS15] --- EGFR group
the complex of CLTA group (CLTA, CLTB, CLTCL1, CLTC) + AP2A1 group (AP2A1, AP2A2, AP2B1, AP2M1, AP2S1) --- EHD2
CBL group (CBL, CBLB, CBLC, NEDD4, NEDD4L, MDM2, TRAF6, RNF41, ITCH, SMURF2, SMURF1, WWP1, 105501632 [WWP1]) ubiquitinates EGFR group
the complex of LDLRAP1 + DAB2 --- LDLR
The complex of GRK7 group (GRK7, GRK1, GRK2, GRK3, GRK6, GRK5, GRK4) + ARRB2/ARRB1 phosphorylates CCR5 group (CCR5, CXCR1, CXCR2, CXCR4)
RHOA/RHOC --- IL2RA/IL2RB/IL2RG
SRC phosphorylates CAV1/CAV3
EHD3 --- RBSN
RBSN --- RAB4A; EHD1
RAB4A --- RUFY2/RUFY1
EHD1 --- RAB11FIP2/RAB11FIP1/RAB11FIP5
RAB11FIP2/RAB11FIP1/RAB11FIP5 --- RAB11A/RAB11B/105507240 [RAB11A]
VPS45 --- RBSN
CHMP5 --- VPS4A/VPS4B
VPS4A/VPS4B --- VTA1
CHMP7 --- CHMP4B/CHMP4A/CHMP4C
CHMP4B/CHMP4A/CHMP4C --- PDCD6IP
CHMP1A/CHMP1B --- the complex of VPS4A/VPS4B + VTA1; CHMP2A/CHMP2B
HGS --- STAM2/STAM
MVB12B/MVB12A/105500320 [FAM125] --- PDCD6IP

Genes
ARF6 (105522395): ADP-ribosylation factor 6 [K07941]
PIP5K1A (105508867): phosphatidylinositol 4-phosphate 5-kinase type-1 alpha isoform X1 [K00889; EC 2.7.1.68]
PIP5K1B (105516620): phosphatidylinositol 4-phosphate 5-kinase type-1 beta isoform X1 [K00889; EC 2.7.1.68]
PIP5K1C (105512821): phosphatidylinositol 4-phosphate 5-kinase type-1 gamma [K00889; EC 2.7.1.68]
PLD2 (105523669): phospholipase D2 [K01115; EC 3.1.4.4]
PLD1 (105510990): phospholipase D1 [K01115; EC 3.1.4.4]
DNM1 (105504166): dynamin-1 [K01528; EC 3.6.5.5]
DNM3 (105526347): dynamin-3 isoform X1 [K01528; EC 3.6.5.5]
DNM2 (105520855): dynamin-2 [K23484; EC 3.6.5.5]
CLTA (105509911): clathrin light chain A isoform X1 [K04644]
CLTB (105515101): clathrin light chain B isoform X1 [K04645]
CLTCL1 (105523730): clathrin heavy chain 2 [K04646]
CLTC (105520084): clathrin heavy chain 1 isoform X1 [K04646]
AP2A1 (105514858): AP-2 complex subunit alpha-1 [K11824]
AP2A2 (105503214): AP-2 complex subunit alpha-2 [K11824]
AP2B1 (105518745): AP-2 complex subunit beta isoform X1 [K11825]
AP2M1 (105514469): AP-2 complex subunit mu isoform X1 [K11826]
AP2S1 (105526848): AP-2 complex subunit sigma isoform X1 [K11827]
EHD2 (105500745): EH domain-containing protein 2 [K12469]
TGFBR1 (105509956): TGF-beta receptor type-1 [K04674; EC 2.7.11.30]
TGFBR2 (105525773): TGF-beta receptor type-2 isoform X1 [K04388; EC 2.7.11.30]
ZFYVE16 (105506257): zinc finger FYVE domain-containing protein 16 [K04679]
ZFYVE9 (105500740): zinc finger FYVE domain-containing protein 9 [K04679]
PML (105505178): protein PML isoform X1 [K10054; EC 2.3.2.-]
SMAD2 (105517011): mothers against decapentaplegic homolog 2 isoform X1 [K04500]
SMAD3 (105510522): mothers against decapentaplegic homolog 3 isoform X1 [K23605]
TFRC (105525564): transferrin receptor protein 1 [K06503]
EGFR (105500265): epidermal growth factor receptor [K04361; EC 2.7.10.1]
PDGFRA (105523780): platelet-derived growth factor receptor alpha isoform X1 [K04363; EC 2.7.10.1]
FGFR2 (105503366): fibroblast growth factor receptor 2 isoform X1 [K05093; EC 2.7.10.1]
FGFR3 (105508015): fibroblast growth factor receptor 3 isoform X1 [K05094; EC 2.7.10.1]
FGFR4 (105515122): fibroblast growth factor receptor 4 [K05095; EC 2.7.10.1]
IGF1R (105523056): insulin-like growth factor 1 receptor [K05087; EC 2.7.10.1]
CBL (105501218): E3 ubiquitin-protein ligase CBL [K04707; EC 2.3.2.27]
CBLB (105519581): E3 ubiquitin-protein ligase CBL-B isoform X1 [K22517; EC 2.3.2.27]
CBLC (105526908): E3 ubiquitin-protein ligase CBL-C isoform X1 [K22518; EC 2.3.2.27]
SH3KBP1 (105510425): SH3 domain-containing kinase-binding protein 1 isoform X1 [K12470]
SH3GL2 (105503471): endophilin-A1 isoform X1 [K11247]
SH3GL1 (105512839): endophilin-A2 [K11247]
SH3GL3 (105520258): endophilin-A3 isoform X1 [K11247]
SH3GLB1 (105521771): endophilin-B1 isoform X1 [K11248]
SH3GLB2 (105504036): endophilin-B2 [K21269]
BIN1 (105511517): myc box-dependent-interacting protein 1 isoform X1 [K12562]
AMPH (105513602): amphiphysin isoform X1 [K12562]
EPN3 (105524664): epsin-3 [K12471]
EPN1 (105504848): epsin-1 isoform X1 [K12471]
EPN2 (105520994): epsin-2 [K12471]
105510758: LOW QUALITY PROTEIN: epidermal growth factor receptor substrate 15-like 1 [K12472]
EPS15L1 (105500389): epidermal growth factor receptor substrate 15-like 1 [K12472]
EPS15 (105500661): epidermal growth factor receptor substrate 15 isoform X1 [K12472]
SPART (105512544): spartin [K19366]
NEDD4 (105510638): E3 ubiquitin-protein ligase NEDD4 isoform X1 [K10591; EC 2.3.2.26]
NEDD4L (105517149): E3 ubiquitin-protein ligase NEDD4-like [K13305; EC 2.3.2.26]
MDM2 (105502659): E3 ubiquitin-protein ligase Mdm2 isoform X1 [K06643; EC 2.3.2.27]
TRAF6 (105510802): TNF receptor-associated factor 6 [K03175; EC 2.3.2.27]
RNF41 (105500552): E3 ubiquitin-protein ligase NRDP1 isoform X1 [K11981; EC 2.3.2.27]
ITCH (105524200): E3 ubiquitin-protein ligase Itchy homolog isoform X1 [K05632; EC 2.3.2.26]
SMURF2 (105503018): E3 ubiquitin-protein ligase SMURF2 [K04678; EC 2.3.2.26]
SMURF1 (105513113): E3 ubiquitin-protein ligase SMURF1 [K04678; EC 2.3.2.26]
WWP1 (105508251): NEDD4-like E3 ubiquitin-protein ligase WWP1 isoform X1 [K05633; EC 2.3.2.26]
105501632: LOW QUALITY PROTEIN: NEDD4-like E3 ubiquitin-protein ligase WWP1 [K05633; EC 2.3.2.26]
LDLR (105520939): low-density lipoprotein receptor [K12473]
LDLRAP1 (105521465): low density lipoprotein receptor adapter protein 1 [K12474]
DAB2 (105513519): disabled homolog 2 isoform X1 [K12475]
CCR5 (105509776): C-C chemokine receptor type 5 [K04180]
CXCR1 (105504737): C-X-C chemokine receptor type 1 [K04175]
CXCR2 (105504738): C-X-C chemokine receptor type 2 [K05050]
CXCR4 (105508802): C-X-C chemokine receptor type 4 isoform X1 [K04189]
GRK7 (105523305): G protein-coupled receptor kinase 7 [K00909; EC 2.7.11.14]
GRK1 (105505934): rhodopsin kinase [K00909; EC 2.7.11.14]
GRK2 (105512098): beta-adrenergic receptor kinase 1 [K00910; EC 2.7.11.15]
GRK3 (105506642): beta-adrenergic receptor kinase 2 isoform X1 [K00910; EC 2.7.11.15]
GRK6 (105515133): G protein-coupled receptor kinase 6 isoform X1 [K08291; EC 2.7.11.16]
GRK5 (105503381): G protein-coupled receptor kinase 5 isoform X1 [K08291; EC 2.7.11.16]
GRK4 (105507028): G protein-coupled receptor kinase 4 isoform X1 [K08291; EC 2.7.11.16]
ARRB2 (105523666): beta-arrestin-2 [K04439]
ARRB1 (105511822): beta-arrestin-1 [K04439]
WASL (105518663): neural Wiskott-Aldrich syndrome protein [K23612]
ACTR2 (105514255): actin-related protein 2 [K17260]
ACTR3 (105508776): actin-related protein 3 isoform X1 [K18584]
ACTR3B (105511357): actin-related protein 3B isoform X1 [K18584]
ARPC1B (105513054): actin-related protein 2/3 complex subunit 1B [K05757]
ARPC1A (105513115): actin-related protein 2/3 complex subunit 1A [K05757]
105500666: actin-related protein 2/3 complex subunit 1A isoform X1 [K05757]
ARPC2 (105504736): actin-related protein 2/3 complex subunit 2 isoform X1 [K05758]
ARPC3 (105508248): actin-related protein 2/3 complex subunit 3 [K05756]
105527529: actin-related protein 2/3 complex subunit 3 [K05756]
ARPC5L (105504102): LOW QUALITY PROTEIN: actin-related protein 2/3 complex subunit 5-like protein [K05754]
ARPC5 (105506123): actin-related protein 2/3 complex subunit 5 isoform X1 [K05754]
WIPF2 (105503098): WAS/WASL-interacting protein family member 2 isoform X1 [K19475]
WIPF1 (105513152): WAS/WASL-interacting protein family member 1 isoform X1 [K19475]
WIPF3 (105520317): WAS/WASL-interacting protein family member 3 [K19475]
HSPA8 (105501155): heat shock cognate 71 kDa protein isoform X1 [K03283]
HSPA6 (105519603): LOW QUALITY PROTEIN: heat shock 70 kDa protein 6 [K03283]
HSPA1A (105513758): heat shock 70 kDa protein 1A/1B isoform X1 [K03283]
HSPA1L (105513759): heat shock 70 kDa protein 1-like [K03283]
DNAJC6 (105510791): putative tyrosine-protein phosphatase auxilin isoform X1 [K09526]
WASHC4 (105507003): WASH complex subunit 7 isoform X1 [K18465]
WASHC5 (105509082): WASH complex subunit strumpellin isoform X1 [K18464]
105517729: WASH complex subunit FAM21B-like [K18462]
105522587: WAS protein family homolog 2 isoform X1 [K18461]
WASHC3 (105506711): WASH complex subunit CCDC53 isoform X1 [K18463]
CAPZA2 (105508552): F-actin-capping protein subunit alpha-2 [K10364]
CAPZA1 (105505350): F-actin-capping protein subunit alpha-1 [K10364]
CAPZA3 (105520829): F-actin-capping protein subunit alpha-3 [K10364]
CAPZB (105506019): F-actin-capping protein subunit beta isoform X1 [K10365]
VPS29 (105507760): vacuolar protein sorting-associated protein 29 isoform X1 [K18467]
VPS26A (105501257): vacuolar protein sorting-associated protein 26A [K18466]
VPS26B (105506523): vacuolar protein sorting-associated protein 26B [K18466]
VPS35 (105525876): vacuolar protein sorting-associated protein 35 isoform X1 [K18468]
SNX12 (105512615): sorting nexin-12 isoform X1 [K17918]
SNX3 (105519469): sorting nexin-3 isoform X1 [K17918]
USP8 (105502205): ubiquitin carboxyl-terminal hydrolase 8 isoform X1 [K11839; EC 3.4.19.12]
STAMBP (105514581): STAM-binding protein [K11866; EC 3.4.19.12]
RAB7A (105517941): ras-related protein Rab-7a isoform X1 [K07897; EC 3.6.5.2]
HGS (105525458): hepatocyte growth factor-regulated tyrosine kinase substrate [K12182]
STAM2 (105512568): signal transducing adapter molecule 2 [K04705]
STAM (105527541): signal transducing adapter molecule 1 [K04705]
TSG101 (105508589): tumor susceptibility gene 101 protein [K12183]
MVB12B (105504091): multivesicular body subunit 12B [K12186]
105500320: multivesicular body subunit 12A-like [K12186]
MVB12A (105500321): multivesicular body subunit 12A isoform X1 [K12186]
VPS28 (105508969): vacuolar protein sorting-associated protein 28 homolog isoform X1 [K12184]
VPS37B (105516311): vacuolar protein sorting-associated protein 37B isoform X1 [K12185]
VPS37D (105503540): vacuolar protein sorting-associated protein 37D [K12185]
VPS37C (105512364): LOW QUALITY PROTEIN: vacuolar protein sorting-associated protein 37C [K12185]
VPS37A (105506663): vacuolar protein sorting-associated protein 37A isoform X1 [K12185]
SNF8 (105524657): vacuolar-sorting protein SNF8 [K12188]
VPS36 (105501464): vacuolar protein-sorting-associated protein 36 [K12190]
VPS25 (105502988): vacuolar protein-sorting-associated protein 25 [K12189]
CHMP6 (105505420): charged multivesicular body protein 6 [K12195]
CHMP4B (105524302): charged multivesicular body protein 4b isoform X1 [K12194]
CHMP4A (105503724): LOW QUALITY PROTEIN: charged multivesicular body protein 4a [K12194]
CHMP4C (105508275): charged multivesicular body protein 4c [K24782]
CHMP3 (105527798): charged multivesicular body protein 3 isoform X1 [K12193]
CHMP2A (105524033): charged multivesicular body protein 2a isoform X1 [K12191]
CHMP2B (105501590): charged multivesicular body protein 2b isoform X1 [K12192]
CHMP7 (105510198): charged multivesicular body protein 7 [K15053]
VPS4A (105504522): vacuolar protein sorting-associated protein 4A [K12196]
VPS4B (105520027): LOW QUALITY PROTEIN: vacuolar protein sorting-associated protein 4B [K12196]
VTA1 (105526143): vacuolar protein sorting-associated protein VTA1 homolog isoform X1 [K12199]
CHMP1A (105501922): charged multivesicular body protein 1a [K12197]
CHMP1B (105507908): charged multivesicular body protein 1b [K12197]
CHMP5 (105500863): charged multivesicular body protein 5 isoform X1 [K12198]
IST1 (105525969): IST1 homolog isoform X1 [K19476]
PDCD6IP (105525799): programmed cell death 6-interacting protein isoform X1 [K12200]
SPG21 (105510555): maspardin [K19367]
IGF2R (105506730): cation-independent mannose-6-phosphate receptor [K06564]
SNX1 (105510567): sorting nexin-1 isoform X1 [K17917]
SNX2 (105527400): sorting nexin-2 isoform X1 [K17917]
SNX6 (105524269): sorting nexin-6 [K17920]
SNX32 (105512149): sorting nexin-32 [K17920]
SNX5 (105526777): sorting nexin-5 isoform X1 [K17920]
SRC (105502517): proto-oncogene tyrosine-protein kinase Src [K05704; EC 2.7.10.2]
HRAS (105503192): GTPase HRas isoform X1 [K02833]
IL2RA (105522527): interleukin-2 receptor subunit alpha isoform X1 [K05068]
IL2RB (105527810): interleukin-2 receptor subunit beta isoform X1 [K05069]
IL2RG (105512612): cytokine receptor common subunit gamma isoform X1 [K05070]
RHOA (105509706): transforming protein RhoA isoform X1 [K04513]
RHOC (105505346): rho-related GTP-binding protein RhoC isoform X1 [K04513]
105513804: HLA class I histocompatibility antigen, B-14 alpha chain-like [K06751]
105513823: mamu class I histocompatibility antigen, alpha chain F-like isoform X1 [K06751]
105513934: class I histocompatibility antigen, Gogo-B*0101 alpha chain-like isoform X1 [K06751]
105513935: HLA class I histocompatibility antigen, B-14 alpha chain-like [K06751]
105513936: LOW QUALITY PROTEIN: HLA class I histocompatibility antigen, B-15 alpha chain-like [K06751]
105513982: LOW QUALITY PROTEIN: patr class I histocompatibility antigen, alpha chain E-like [K06751]
105513984: LOW QUALITY PROTEIN: patr class I histocompatibility antigen, alpha chain E [K06751]
105513986: HLA class I histocompatibility antigen, B-67 alpha chain-like [K06751]
105513995: LOW QUALITY PROTEIN: histocompatibility antigen-related [K06751]
FOLR3 (105522311): folate receptor gamma [K13649]
105522312: folate receptor alpha [K13649]
FOLR2 (105522313): folate receptor beta isoform X1 [K13649]
CAV1 (105508509): caveolin-1 isoform X1 [K06278]
CAV3 (105525600): caveolin-3 [K12959]
EHD3 (105525040): EH domain-containing protein 3 [K12476]
EHD4 (105525433): EH domain-containing protein 4 [K12477]
EEA1 (105505796): early endosome antigen 1 [K12478]
RAB5A (105505780): ras-related protein Rab-5A isoform X1 [K07887]
RAB5B (105500563): ras-related protein Rab-5B [K07888]
RAB5C (105503017): ras-related protein Rab-5C isoform X1 [K07889]
RABEP1 (105523673): rab GTPase-binding effector protein 1 [K12480]
RBSN (105517918): rabenosyn-5 [K12481]
RAB4A (105505495): ras-related protein Rab-4A isoform X1 [K07879]
RUFY2 (105501209): RUN and FYVE domain-containing protein 2 isoform X1 [K12482]
RUFY1 (105524776): RUN and FYVE domain-containing protein 1 [K12482]
EHD1 (105512195): EH domain-containing protein 1 isoform X1 [K12483]
VPS45 (105508827): vacuolar protein sorting-associated protein 45 isoform X1 [K12479]
SNX4 (105517977): sorting nexin-4 [K17919]
RAB31 (105507934): ras-related protein Rab-31 [K07891]
RAB22A (105507952): ras-related protein Rab-22A [K07891]
RAB10 (105517715): ras-related protein Rab-10 [K07903]
RAB8A (105519783): ras-related protein Rab-8A isoform X1 [K07901]
RAB11A (105510536): ras-related protein Rab-11A isoform X1 [K07904]
105507240: ras-related protein Rab-11A isoform X1 [K07904]
RAB11B (105520923): ras-related protein Rab-11B [K07905]
RAB11FIP2 (105501760): rab11 family-interacting protein 2 isoform X1 [K12484]
RAB11FIP1 (105525171): rab11 family-interacting protein 1 [K12484]
RAB11FIP5 (105514245): rab11 family-interacting protein 5 [K12484]
ZFYVE27 (105518259): protrudin isoform X1 [K19368]
KIF5C (105512588): kinesin heavy chain isoform 5C [K10396; EC 5.6.1.3]
KIF5B (105519579): LOW QUALITY PROTEIN: kinesin-1 heavy chain [K10396; EC 5.6.1.3]
KIF5A (105500501): kinesin heavy chain isoform 5A isoform X1 [K10396; EC 5.6.1.3]
RAB11FIP4 (105508763): rab11 family-interacting protein 4 [K12485]
105526426: rab11 family-interacting protein 3-like [K12485]
PARD3 (105521843): partitioning defective 3 homolog [K04237]
105502368: partitioning defective 6 homolog beta [K06093]
105502369: partitioning defective 6 homolog beta-like [K06093]
PARD6A (105504536): partitioning defective 6 homolog alpha isoform X1 [K06093]
PRKCZ (105503943): protein kinase C zeta type [K18952; EC 2.7.11.13]
PRKCI (105516724): protein kinase C iota type [K06069; EC 2.7.11.13]
CDC42 (105505977): cell division control protein 42 homolog isoform X1 [K04393]
SMAP1 (105522505): stromal membrane-associated protein 1 isoform X1 [K12486]
SMAP2 (105521150): stromal membrane-associated protein 2 isoform X1 [K12486]
GIT1 (105510856): ARF GTPase-activating protein GIT1 isoform X1 [K05737]
GIT2 (105507653): ARF GTPase-activating protein GIT2 isoform X1 [K12487]
ASAP1 (105509066): arf-GAP with SH3 domain, ANK repeat and PH domain-containing protein 1 isoform X1 [K12488]
ASAP2 (105525337): arf-GAP with SH3 domain, ANK repeat and PH domain-containing protein 2 [K12488]
ASAP3 (105514293): arf-GAP with SH3 domain, ANK repeat and PH domain-containing protein 3 [K12488]
ACAP3 (105522042): arf-GAP with coiled-coil, ANK repeat and PH domain-containing protein 3 [K12489]
ACAP1 (105523601): arf-GAP with coiled-coil, ANK repeat and PH domain-containing protein 1 [K12489]
ACAP2 (105525523): arf-GAP with coiled-coil, ANK repeat and PH domain-containing protein 2 [K12489]
ARAP1 (105519625): arf-GAP with Rho-GAP domain, ANK repeat and PH domain-containing protein 1 isoform X1 [K18439]
ARAP2 (105516798): arf-GAP with Rho-GAP domain, ANK repeat and PH domain-containing protein 2 [K18440]
ARAP3 (105510111): arf-GAP with Rho-GAP domain, ANK repeat and PH domain-containing protein 3 [K12490]
AGAP1 (105502924): arf-GAP with GTPase, ANK repeat and PH domain-containing protein 1 [K12491]
105517741: LOW QUALITY PROTEIN: arf-GAP with GTPase, ANK repeat and PH domain-containing protein 5-like [K12491]
AGAP3 (105511331): arf-GAP with GTPase, ANK repeat and PH domain-containing protein 3 isoform X1 [K12491]
AGAP2 (105500488): arf-GAP with GTPase, ANK repeat and PH domain-containing protein 2 isoform X1 [K17848]
ARFGAP1 (105506345): ADP-ribosylation factor GTPase-activating protein 1 isoform X1 [K12492]
105504919: ADP-ribosylation factor GTPase-activating protein 3-like isoform X1 [K12493]
ARFGAP2 (105527121): ADP-ribosylation factor GTPase-activating protein 2 isoform X1 [K12493]
ARFGAP3 (105514032): ADP-ribosylation factor GTPase-activating protein 3 [K12493]
PSD4 (105524288): PH and SEC7 domain-containing protein 4 isoform X1 [K12494]
PSD2 (105507000): PH and SEC7 domain-containing protein 2 [K12494]
PSD (105507104): PH and SEC7 domain-containing protein 1 [K12494]
IQSEC2 (105514918): IQ motif and SEC7 domain-containing protein 2 [K12495]
IQSEC3 (105522585): IQ motif and SEC7 domain-containing protein 3 [K12495]
IQSEC1 (105517893): IQ motif and SEC7 domain-containing protein 1 isoform X1 [K12495]
CYTH2 (105514887): cytohesin-2 [K18441]
CYTH3 (105506307): cytohesin-3 [K18441]
CYTH4 (105527806): cytohesin-4 isoform X1 [K18441]
CYTH1 (105521638): cytohesin-1 [K18441]
ARFGEF2 (105502584): brefeldin A-inhibited guanine nucleotide-exchange protein 2 [K18442]
ARFGEF1 (105510907): brefeldin A-inhibited guanine nucleotide-exchange protein 1 [K18442]
GBF1 (105507172): golgi-specific brefeldin A-resistance guanine nucleotide exchange factor 1 [K18443]
105508930: ADP-ribosylation factor 2-like [K07937]
105517247: ADP-ribosylation factor 1-like isoform X1 [K07937]
ARF1 (105524997): ADP-ribosylation factor 1 isoform X1 [K07937]
105507601: ADP-ribosylation factor 1 isoform X1 [K07937]
ARF3 (105507644): ADP-ribosylation factor 3 isoform X1 [K07938]
ARF4 (105515418): ADP-ribosylation factor 4 isoform X1 [K07939]

Compounds on the reference map, across all species
GDP; GTP; 1-Phosphatidyl-1D-myo-inositol 3-phosphate; 1-Phosphatidyl-D-myo-inositol 4,5-bisphosphate; Phosphatidylinositol-3,4,5-trisphosphate; 1-Phosphatidyl-1D-myo-inositol 3,5-bisphosphate

Related pathways
Cytokine-cytokine receptor interaction; Phosphatidylinositol signaling system; SNARE interactions in vesicular transport; Lysosome; TGF-beta signaling pathway
